A KEGG organism pathway
Organism: Burkholderia plantarii ATCC 43733 (Prokaryotes > Bacteria > Betaproteobacteria > Burkholderia)
Projected from a reference pathway through KEGG orthologs, so not all of it need apply to this organism.

Reactions:
Sulfatide => Galactosylceramide. Sulfatide + H2O <=> Galactosylceramide + Sulfate (R04856, EC 3.1.6.1). Catalysed by arylsulfatase: bpln_2g15180.
Lactosylceramide => Glucosylceramide. Lactosylceramide + H2O <=> Glucosylceramide + D-Galactose (R03355, EC 3.2.1.23). Catalysed by beta-galactosidase: bpln_1g01160.

This pathway is Sphingolipid metabolism - Burkholderia plantarii ATCC 43733.
KEGG pathway bpla00600
Class: Metabolism > Lipid metabolism
